NAD(+) biosynthesis in Cordyceps fumosorosea ARSEF 2679

Class: Cofactor biosynthesis. Proteins placed by automatic annotation (unreviewed entries).

Sub-pathway: nicotinate D-ribonucleotide from nicotinate
Step 1 of 1: nicotinate phosphoribosyltransferase (EC 6.3.4.21). Genes: ISF_05236 (A0A167V4W4)
  5-phospho-alpha-D-ribose 1-diphosphate + nicotinate + ATP + H2O = nicotinate beta-D-ribonucleotide + ADP + phosphate + diphosphate [RHEA:36163]

Sub-pathway: quinolinate from L-kynurenine
Step 1 of 3: kynurenine 3-monooxygenase (EC 1.14.13.9). Genes: BNA4 (ISF_00339, A0A168E6N9)
  L-kynurenine + NADPH + O2 + H(+) = 3-hydroxy-L-kynurenine + NADP(+) + H2O [RHEA:20545]
Step 2 of 3: kynureninase (EC 3.7.1.3). Genes: BNA5 (ISF_03514, A0A162MRL9)
  L-kynurenine + H2O = anthranilate + L-alanine + H(+) [RHEA:16813]
  3-hydroxy-L-kynurenine + H2O = 3-hydroxyanthranilate + L-alanine + H(+) [RHEA:25143]
Step 3 of 3: 3-hydroxyanthranilate 3,4-dioxygenase (EC 1.13.11.6). Genes: BNA1 (ISF_00938, A0A168ENU3)
  3-hydroxyanthranilate + O2 = (2Z,4Z)-2-amino-3-carboxymuconate 6-semialdehyde [RHEA:17953]

Sub-pathway: nicotinate D-ribonucleotide from quinolinate
Step 1 of 1: nicotinate-nucleotide diphosphorylase (carboxylating) (EC 2.4.2.19). Genes: ISF_08184 (A0A167MYN7)
  nicotinate beta-D-ribonucleotide + CO2 + diphosphate = quinolinate + 5-phospho-alpha-D-ribose 1-diphosphate + 2 H(+) [RHEA:12733]

Sub-pathway: deamido-NAD(+) from nicotinate D-ribonucleotide
Step 1 of 1: nicotinate-nucleotide adenylyltransferase (EC 2.7.7.18); nicotinamide-nucleotide adenylyltransferase (EC 2.7.7.1). Genes: ISF_05932 (A0A167STV2)
  nicotinate beta-D-ribonucleotide + ATP + H(+) = deamido-NAD(+) + diphosphate [RHEA:22860]
  beta-nicotinamide D-ribonucleotide + ATP + H(+) = diphosphate + NAD(+) [RHEA:21360]

Sub-pathway: NAD(+) from deamido-NAD(+) (L-Gln route)
Step 1 of 1: NAD(+) synthase (glutamine-hydrolyzing) (EC 6.3.5.1). Genes: ISF_05155 (A0A167V263)
  deamido-NAD(+) + L-glutamine + ATP + H2O = L-glutamate + AMP + diphosphate + NAD(+) + H(+) [RHEA:24384]
